Organism: Mus musculus (translated from human by orthology)
Evidence: text mining, prediction, high-throughput screens or automatic expansion of pathway diagrams; not curated as such by hand

Text-mined or predicted regulation:
1. Transcription factors without a cited paper, each regulates transcription of [this gene product]: Ctcf, E2f4, Egr1, Ets1, Foxp1 [PAZAR, DoRothEA confidence D]

Target: Tmem145
Identifier: E9PUE6